Toluene degradation - Aromatoleum bremense
KEGG pathway abre00623
Organism: Aromatoleum bremense (Prokaryotes > Bacteria > Betaproteobacteria > Aromatoleum)
Derived from the reference map by orthology, which does not show that the pathway is active here.
Class: Metabolism > Xenobiotics biodegradation and metabolism

Reactions:
4-Cresol => 4-Hydroxybenzaldehyde. 4-Cresol + 4 Oxidized azurin + H2O <=> 4-Hydroxybenzaldehyde + 4 Reduced azurin + 4 H+ (R02675, EC 1.17.9.1). Catalysed by 4-cresol dehydrogenase (hydroxylating) flavoprotein subunit: cmh (pbN1_03730); 4-cresol dehydrogenase (hydroxylating) cytochrome subunit: pbN1_03750.
2,4-Dimethylphenol => 4-Hydroxy-3-methylbenzaldehyde. 2,4-Dimethylphenol + 4 Oxidized azurin + H2O <=> 4-Hydroxy-3-methylbenzaldehyde + 4 Reduced azurin + 4 H+ (R11194, EC 1.17.9.1). Catalysed by 4-cresol dehydrogenase (hydroxylating) flavoprotein subunit: cmh; 4-cresol dehydrogenase (hydroxylating) cytochrome subunit: pbN1_03750.
